Organism: Gemmobacter aquarius HYN0069, genome GCF_003060865.1 (Alphaproteobacteria); 16 of 20 orthologous groups of one pathway present.

- PurF, Glutamine phosphoribosylpyrophosphate amidotransferase (COG0034; EC 2.4.2.14): HYN69_RS09700 (WP_108437133.1, 487 aa)
  5-phospho-beta-D-ribosylamine + L-glutamate + diphosphate = 5-phospho-alpha-D-ribose 1-diphosphate + L-glutamine + H2O
- PurD, Phosphoribosylamine-glycine ligase (COG0151; EC 6.3.4.13): HYN69_RS04415 (WP_108434678.1, 420 aa)
  5-phospho-beta-D-ribosylamine + glycine + ATP = N(1)-(5-phospho-beta-D-ribosyl)glycinamide + ADP + phosphate + H(+)
- PurN, Folate-dependent phosphoribosylglycinamide formyltransferase (COG0299; EC 2.1.2.2): HYN69_RS07025 (WP_230426556.1, 180 aa)
  N(1)-(5-phospho-beta-D-ribosyl)glycinamide + (6R)-10-formyltetrahydrofolate = N(2)-formyl-N(1)-(5-phospho-beta-D-ribosyl)glycinamide + (6S)-5,6,7,8-tetrahydrofolate + H(+)
- PurL1, Phosphoribosylformylglycinamidine (FGAM) synthase, synthetase domain (COG0046; EC 6.3.5.3): HYN69_RS07870 (WP_108437090.1, 719 aa)
  N(2)-formyl-N(1)-(5-phospho-beta-D-ribosyl)glycinamide + L-glutamine + ATP + H2O = 2-formamido-N(1)-(5-O-phospho-beta-D-ribosyl)acetamidine + L-glutamate + ADP + phosphate + H(+)
- PurL2, Phosphoribosylformylglycinamidine (FGAM) synthase, glutamine amidotransferase domain (COG0047; EC 6.3.5.3): HYN69_RS11620 (WP_108435880.1, 222 aa)
  N(2)-formyl-N(1)-(5-phospho-beta-D-ribosyl)glycinamide + L-glutamine + ATP + H2O = 2-formamido-N(1)-(5-O-phospho-beta-D-ribosyl)acetamidine + L-glutamate + ADP + phosphate + H(+)
- PurS, Phosphoribosylformylglycinamidine (FGAM) synthase, PurS subunit (COG1828; EC 6.3.5.3): HYN69_RS04555 (WP_108434703.1, 79 aa)
  N(2)-formyl-N(1)-(5-phospho-beta-D-ribosyl)glycinamide + L-glutamine + ATP + H2O = 2-formamido-N(1)-(5-O-phospho-beta-D-ribosyl)acetamidine + L-glutamate + ADP + phosphate + H(+)
- PurM, Phosphoribosylaminoimidazole (AIR) synthetase (COG0150; EC 6.3.3.1): HYN69_RS07020 (WP_108435114.1, 345 aa)
  2-formamido-N(1)-(5-O-phospho-beta-D-ribosyl)acetamidine + ATP = 5-amino-1-(5-phospho-beta-D-ribosyl)imidazole + ADP + phosphate + H(+)
- PurK, Phosphoribosylaminoimidazole carboxylase (NCAIR synthetase) (COG0026; EC 6.3.4.18): HYN69_RS15865 (WP_108436598.1, 354 aa)
  5-amino-1-(5-phospho-beta-D-ribosyl)imidazole + hydrogencarbonate + ATP = 5-carboxyamino-1-(5-phospho-D-ribosyl)imidazole + ADP + phosphate + 2 H(+)
- PurE, Phosphoribosylcarboxyaminoimidazole (NCAIR) mutase (COG0041; EC 5.4.99.18): HYN69_RS15860 (WP_108436597.1, 161 aa)
  5-carboxyamino-1-(5-phospho-D-ribosyl)imidazole + H(+) = 5-amino-1-(5-phospho-D-ribosyl)imidazole-4-carboxylate
- PurC, Phosphoribosylaminoimidazole-succinocarboxamide (SAICAR) synthase (COG0152; EC 6.3.2.6): HYN69_RS04035 (WP_108434611.1, 318 aa), HYN69_RS04550 (WP_108437033.1, 255 aa)
  5-amino-1-(5-phospho-D-ribosyl)imidazole-4-carboxylate + L-aspartate + ATP = (2S)-2-[5-amino-1-(5-phospho-beta-D-ribosyl)imidazole-4-carboxamido]succinate + ADP + phosphate + 2 H(+)
- PurB, Adenylosuccinate lyase (COG0015; EC 4.3.2.2): HYN69_RS11070 (WP_108435785.1, 433 aa)
  (1) N(6)-(1,2-dicarboxyethyl)-AMP = fumarate + AMP. (2) (2S)-2-[5-amino-1-(5-phospho-beta-D-ribosyl)imidazole-4-carboxamido]succinate = 5-amino-1-(5-phospho-beta-D-ribosyl)imidazole-4-carboxamide + fumarate
- PurH, Phosphoribosylaminoimidazolecarboxamide formyltransferase (AICAR transformylase) (COG0138; EC 2.1.2.3): HYN69_RS16620 (WP_108436725.1, 528 aa)
  (6R)-10-formyltetrahydrofolate + 5-amino-1-(5-phospho-beta-D-ribosyl)imidazole-4-carboxamide = 5-formamido-1-(5-phospho-D-ribosyl)imidazole-4-carboxamide + (6S)-5,6,7,8-tetrahydrofolate
- PurA, Adenylosuccinate synthase (COG0104; EC 6.3.4.4): HYN69_RS03865 (WP_108434578.1, 430 aa)
  IMP + L-aspartate + GTP = N(6)-(1,2-dicarboxyethyl)-AMP + GDP + phosphate + 2 H(+)
- GuaB, IMP dehydrogenase/GMP reductase (COG0516; EC 1.1.1.205): HYN69_RS08375 (WP_108435343.1, 482 aa)
  IMP + NAD(+) + H2O = XMP + NADH + H(+)
- GuaA1, GMP synthase, glutamine amidotransferase domain (COG0518; EC 6.3.5.2): HYN69_RS03800 (WP_108437025.1, 226 aa), HYN69_RS08380 (WP_108435344.1, 232 aa), HYN69_RS08520 (WP_108435367.1, 520 aa)
  XMP + L-glutamine + ATP + H2O = GMP + L-glutamate + AMP + diphosphate + 2 H(+)
- GuaA2, GMP synthase, PP-ATPase domain/subunit (COG0519; EC 6.3.5.2): HYN69_RS08520 (WP_108435367.1, 520 aa)
  XMP + L-glutamine + ATP + H2O = GMP + L-glutamate + AMP + diphosphate + 2 H(+)
Not found in this genome: PurT (COG0027), PurU (COG0788), PurP (COG1759), PurO (COG3363)

Pathway or system: Purine biosynthesis.
